LOC103338143 targets
Prunus mume, PlantRegMap

Method: promoter scan with the factor's binding motif, no further support

Genes with the motif in their promoter (169):
LOC103326239, LOC103323503, LOC103330161, LOC107881158, LOC103335902, LOC103327094, LOC103326734, LOC103325231, LOC103328911, LOC103341038, LOC103319822, LOC103326387, LOC107880142, LOC103321763, LOC103328714, LOC103340885, LOC103334913, LOC103334672, LOC107880519, LOC103327312, LOC107880348, LOC103338897, LOC103342368, TRNAI-UAU, LOC103338117,
LOC103323636, LOC103321928, LOC103325566, TRNAK-UUU, LOC103336480, LOC103342747, LOC103329479, LOC103328712, LOC107881893, LOC103337484, LOC103337728, LOC103325375, LOC103340790, LOC103339944, LOC107881945, LOC103332445, LOC103319244, TRNAP-UGG, LOC103343100, LOC103328844, LOC103339795, LOC103332862, LOC103328470, LOC103319633, LOC103340546,
LOC103325686, LOC103338682, LOC103325148, LOC107881020, LOC103330714, LOC103334158, LOC103344302, LOC103334329, LOC103320797, LOC103324006, LOC103331760, LOC103324559, LOC103321424, LOC103327002, LOC103331001, LOC103341132, LOC103319673, LOC103339991, LOC107881902, LOC103339725, LOC103343189, LOC107880086, LOC103341601, LOC103333325, LOC103330734,
LOC103338811, LOC103342006, LOC103325220, LOC103340317, LOC107881178, LOC103332312, LOC107881376, LOC103323223, LOC103321476, LOC103338864, LOC103326629, LOC107881104, LOC103335887, LOC103333164, LOC103332487, LOC103328049, LOC103339965, LOC103340085, LOC103321548, LOC103332447, LOC103326491, LOC103336299, LOC103343426, LOC103321853, LOC103320555,
LOC103340646, LOC103332085, LOC103333117, LOC103319348, LOC103342912, LOC103333866, LOC103342096, LOC103337774, LOC103319736, LOC103326465, LOC103329866, LOC103327548, LOC103337389, LOC103344507, LOC103327604, LOC107880813, LOC103336583, LOC103323200, LOC103333783, LOC103335197, LOC103323713, LOC103336940, LOC107880310, LOC103331515, LOC103336650,
LOC103328626, LOC107880695, LOC103340287, LOC103337699, LOC103319727, LOC103324434, LOC103338626, LOC103332086, LOC103328909, LOC103335663, LOC107880133, LOC103333236, LOC103330847, LOC103340784, LOC103338079, LOC103329028, LOC103341158, LOC103329682, LOC103343522, LOC103331807, LOC103336581, LOC103338044, LOC103342566, LOC103334234, LOC107881552,
LOC103332824, LOC103320876, LOC103327257, LOC107881383, LOC103340860, LOC103341414, LOC103335499, LOC103332929, LOC107880106, LOC103321683, LOC103322851, LOC107880734, LOC103323949, LOC103318561, LOC103336812, LOC103340674, LOC103332625, LOC103329010, LOC103341698
